Organism: Mus musculus (translated from human by orthology)

Regulation collected from pathway and interaction resources:
App (Amyloid-beta precursor protein) inhibits [this gene product] [HINT, HPRD, InnateDB, KEGG, SPIKE; PMID 21244100, 21832049, 8473906, 16713569]
Prkcd (Protein kinase C delta type) acts on [this gene product] [PhosphoSite, REACH, Sparser, iPTMnet; PMID 23653351, 27129213, 25399565, 25859407]
Prkaa1 (5'-AMP-activated protein kinase catalytic subunit alpha-1) activates [this gene product] [PhosphoSite, SIGNOR, Sparser, iPTMnet; PMID 18183946, 26626483, 32370188]
Tbk1 (Serine/threonine-protein kinase TBK1) acts on [this gene product] [HINT, PhosphoPoint, SPIKE; PMID 14743216, 17599067, 17145710]
Map3k14 (Mitogen-activated protein kinase kinase kinase 14) acts on [this gene product] [PhosphoPoint, SPIKE; PMID 14743216, 17145710]
Map3k3 (Mitogen-activated protein kinase kinase kinase 3) acts on [this gene product] [PhosphoPoint, SPIKE; PMID 14743216, 17145710]
Prkci (Protein kinase C iota type) acts on [this gene product] [HPRD, PhosphoPoint, SPIKE; PMID 11724794, 16713569]
Ripk2 (Receptor-interacting serine/threonine-protein kinase 2) acts on [this gene product] [PhosphoPoint, SPIKE; PMID 14743216, 17145710]
Src (Proto-oncogene tyrosine-protein kinase Src) acts on [this gene product] [BEL-Large-Corpus, HPRD, PhosphoSite, REACH, RLIMS-P, iPTMnet; PMID 17488287, 32539222]
Camk1 (Calcium/calmodulin-dependent protein kinase type 1) activates [this gene product] [HPRD, PhosphoPoint, Wang; PMID 15680915]
Camk2b acts on [this gene product] [HPRD, PhosphoPoint; PMID 15199064]
Camk4 acts on [this gene product] [HPRD, PhosphoPoint; PMID 15680915]
Casp1 (Caspase-1) inhibits [this gene product] [SPIKE; PMID 17959595]
Eprs1 (Bifunctional glutamate/proline--tRNA ligase) inhibits [this gene product] [InnateDB, KEGG; PMID 15479637]
Fbxw10 activates [this gene product] [SIGNOR; PMID 37450367]
Fkbp6 (Inactive peptidyl-prolyl cis-trans isomerase FKBP6) inhibits [this gene product] [HPRD, SPIKE; PMID 19001379]
Glrx (Glutaredoxin-1) inhibits [this gene product] [SPIKE; PMID 12556467]
Myc (Myc proto-oncogene protein) activates [this gene product] [ACSN, Wang; PMID 15199147]
Prkag2 (5'-AMP-activated protein kinase subunit gamma-2) acts on [this gene product] [SIGNOR; PMID 26626483]
Rab2a (Ras-related protein Rab-2A) activates [this gene product] [HPRD, InnateDB, Wang; PMID 15485821]
Stk4 (Serine/threonine-protein kinase 4) activates [this gene product] [SIGNOR; PMID 23527007]
Vrk2 (Serine/threonine-protein kinase VRK2) activates [this gene product] [SIGNOR; PMID 37450367]
Signalling regulators without a cited paper, each acts on [this gene product]: Atm [SPIKE]
Signalling regulators without a cited paper, each activates [this gene product]: Cdk4, Esr1, Max [Wang]; Ptk2b [PhosphoNetworks, Wang]
Signalling regulators without a cited paper, each inhibits [this gene product]: Parp1 [KEGG]
Hif1a (Hypoxia-inducible factor 1-alpha) induces transcription of [this gene product] [ARACNe-GTEx, DoRothEA-A, ExTRI, GEREDB, HOCOMOCO, HTRIdb, KEGG, NTNU.Curated, PAZAR, RegNetwork, TFactS, TFe, TRED, TRRUST, DoRothEA confidence A; PMID 11955624, 12193088, 15132953, 15967517, 19828020, 21338575]
Cebpa (CCAAT/enhancer-binding protein alpha) induces transcription of [this gene product] [DoRothEA-A, GEREDB, HTRI, HTRIdb, TRRUST, DoRothEA confidence A; PMID 12842822, 7864870]
Arnt (Aryl hydrocarbon receptor nuclear translocator) regulates transcription of [this gene product] [PAZAR; PMID 10542317]
Bach1 (Transcription regulator protein BACH1) induces transcription of [this gene product] [SIGNOR; PMID 31257027]
Cebpd (CCAAT/enhancer-binding protein delta) induces transcription of [this gene product] [DoRothEA-A, HTRI, HTRIdb, TRRUST, DoRothEA confidence A; PMID 12842822]
Myc (Myc proto-oncogene protein) induces transcription of [this gene product] [DoRothEA-A, HTRI, HTRIdb, RegNetwork, TRED, DoRothEA confidence A; PMID 12695333]
Binding partners, no direction known: Actb [HPRD, SPIKE; PMID 11846445, 17145710]; Arl15 [HPRD, SPIKE; PMID 16169070, 16713569]; Atxn1 [HPRD, Lit-BM-17, SPIKE; PMID 8872471, 16713569]; Bpgm [HPRD, SPIKE; PMID 9308888, 16713569]; Dld [Cui2007, Wang]; Dynll1 [HPRD, SPIKE; PMID 14760703, 16713569]; Egfr [HINT, HPRD, InnateDB, IntAct, Lit-BM-17, SPIKE; PMID 16799092, 20029029, 24658140, 25402006, 31980649, 23956138, 17145710]; [this gene product] [BioGRID, HINT, HPRD, Lit-BM-17; PMID 16510976, 22134915, 36755111, 1924305, 20392205, 25451934, 31387164, 32802964, 36450447, 37355052, 37487103, 7030790, 957435, 10617673, 11724794, 21988832]; Gas7 [DOMINO, SPIKE; PMID 16055720]; Grm1 [HPRD, SPIKE; PMID 9886087, 16713569]; Kat5 [HPRD, SPIKE; PMID 15383276, 16713569]; Lama4 [HPRD, SPIKE; PMID 16169070, 16713569]; Lamtor5 [HPRD, SPIKE; PMID 16169070, 16713569]; Myoc [HPRD, Lit-BM-17; PMID 16289162]; Nono [SPIKE; PMID 19650766]; Pafah1b3 [HPRD, SPIKE; PMID 16169070, 16713569]; Pcdha4 [HPRD, SPIKE; PMID 16169070, 16713569]; Pdia2 [HPRD, SPIKE; PMID 11488911, 16713569]; Pgk1 [BioGRID, HPRD, Lit-BM-17, SPIKE; PMID 9308888, 8075252, 20392205, 16713569]; Pld2 [HPRD, SPIKE; PMID 12753082, 16713569]; Prdx1 [HPRD, SPIKE; PMID 16169070, 16713569]; Prep [IntAct, Lit-BM-17; PMID 23348613]; Psmd11 [HPRD, SPIKE; PMID 16169070, 16713569]; Rpa2 [HPRD, Lit-BM-17, SPIKE; PMID 16169070, 24332808, 16713569]; S100a6 [HPRD, SPIKE; PMID 1999197, 16713569]; S100a8 [IntAct, Lit-BM-17; PMID 25417112]; Serpinb9 [HPRD, SPIKE; PMID 16169070, 16713569]; Serpinb9b [HPRD, SPIKE; PMID 16169070, 16713569]; Serpinb9d [HPRD, SPIKE; PMID 16169070, 16713569]; Sfpq [SPIKE; PMID 19650766]
Binding partners, no direction known: Siah1a [BioGRID, HPRD; PMID 22534308, 26438826, 15951807]; Slc2a1 [HPRD, SPIKE; PMID 2394733, 16713569]; Snca [BioGRID, HINT, Lit-BM-17; PMID 15673432, 21900206]; Tk1 [HPRD, Lit-BM-17, SPIKE; PMID 16169070, 21900206, 16713569]; Tppp [HPRD, SPIKE; PMID 17027006]; Txn [HINT, IntAct, SPIKE; PMID 17353931, 32814053, 17145710]

Target: Gapdhrt2
Identifier: A0A1D5RLD8